7,8-dihydroneopterin triphosphate biosynthesis in Micromonospora globispora

Class: Cofactor biosynthesis. Proteins placed by automatic annotation (unreviewed entries).

Sub-pathway: 7,8-dihydroneopterin triphosphate from GTP
Step 1 of 1: GTP cyclohydrolase I (EC 3.5.4.16). Genes: folE (DLJ46_17090, A0A317K1A0), folE (DLJ46_13140, A0A317K6L6)
  GTP + H2O = 7,8-dihydroneopterin 3'-triphosphate + formate + H(+) [RHEA:17473]
